23S rRNA modification in Candidatus Fonsibacter ubiquis LSUCC0530

Genome GCF_002688585.1 (Alphaproteobacteria); 5 of 12 orthologous groups present.

- RlmE, 23S rRNA U2552 (ribose-2'-O)-methylase RlmE/FtsJ (COG0293; EC 2.1.1.166): CR143_RS03755 (WP_099340500.1, 212 aa)
  uridine(2552) in 23S rRNA + S-adenosyl-L-methionine = 2'-O-methyluridine(2552) in 23S rRNA + S-adenosyl-L-homocysteine + H(+)
- RlmH, 23S rRNA pseudoU1915 N3-methylase RlmH (COG1576; EC 2.1.1.177): CR143_RS05525 (WP_099340826.1, 147 aa)
  pseudouridine(1915) in 23S rRNA + S-adenosyl-L-methionine = N(3)-methylpseudouridine(1915) in 23S rRNA + S-adenosyl-L-homocysteine + H(+)
- RlmJ, 23S rRNA A2030 N6-methylase RlmJ (COG2961; EC 2.1.1.266): CR143_RS05025 (WP_099340733.1, 278 aa)
  adenosine(2030) in 23S rRNA + S-adenosyl-L-methionine = N(6)-methyladenosine(2030) in 23S rRNA + S-adenosyl-L-homocysteine + H(+)
- RlmN, 23S rRNA A2503 and tRNA A37 adenine C2-methylase RlmN (COG0820; EC 2.1.1.192): CR143_RS00810 (WP_099339960.1, 355 aa)
  (1) adenosine(2503) in 23S rRNA + 2 reduced [2Fe-2S]-[ferredoxin] + 2 S-adenosyl-L-methionine = 2-methyladenosine(2503) in 23S rRNA + 5'-deoxyadenosine + L-methionine + 2 oxidized [2Fe-2S]-[ferredoxin] + S-adenosyl-L-homocysteine. (2) adenosine(37) in tRNA + 2 reduced [2Fe-2S]-[ferredoxin] + 2 S-adenosyl-L-methionine = 2-methyladenosine(37) in tRNA + 5'-deoxyadenosine + L-methionine + 2 oxidized [2Fe-2S]-[ferredoxin] + S-adenosyl-L-homocysteine
- RluA, 23S rRNA- or tRNA-specific pseudouridine synthase RluA (COG0564; EC 5.4.99.28;EC 5.4.99.29): CR143_RS01560 (WP_099340096.1, 327 aa), CR143_RS02425 (WP_099340253.1, 309 aa)
  uridine(32) in tRNA = pseudouridine(32) in tRNA; uridine(746) in 23S rRNA = pseudouridine(746) in 23S rRNA
Not found in this genome: RlmF (COG3129), RlmK (COG1092), RlmL (COG0116), RlmM (COG2933), RlhA (COG0826), MrnC (COG1939), YhaM (COG3481)
